Pathway: Lysine biosynthesis - Aulosira laxa
KEGG pathway alax00300
Organism: Aulosira laxa (Prokaryotes > Bacteria > Cyanobacteriota > Aulosira)
Genes are placed on KEGG's reference pathway by orthology. The organism may not use every step.
Class: Metabolism > Amino acid metabolism

[Lysine biosynthesis, DAP aminotransferase pathway, aspartate => lysine (module M00527, complete in this genome)]
1) L-Aspartate => 4-Phospho-L-aspartate. ATP + L-Aspartate <=> ADP + 4-Phospho-L-aspartate (R00480, EC 2.7.2.4). Catalysed by aspartate kinase: NIES50_52690.
2) 4-Phospho-L-aspartate => L-Aspartate 4-semialdehyde. L-Aspartate 4-semialdehyde + Orthophosphate + NADP+ <=> 4-Phospho-L-aspartate + NADPH + H+ (R02291, EC 1.2.1.11). Catalysed by aspartate-semialdehyde dehydrogenase: NIES50_44670.
3) L-Aspartate 4-semialdehyde => (2S,4S)-4-Hydroxy-2,3,4,5-tetrahydrodipicolinate. L-Aspartate 4-semialdehyde + Pyruvate <=> (2S,4S)-4-Hydroxy-2,3,4,5-tetrahydrodipicolinate + H2O (R10147, EC 4.3.3.7). Catalysed by 4-hydroxy-tetrahydrodipicolinate synthase: dapA (NIES50_44660).
4) (2S,4S)-4-Hydroxy-2,3,4,5-tetrahydrodipicolinate => 2,3,4,5-Tetrahydrodipicolinate. 2,3,4,5-Tetrahydrodipicolinate + NAD+ + H2O <=> (2S,4S)-4-Hydroxy-2,3,4,5-tetrahydrodipicolinate + NADH + H+ (R04198, EC 1.17.1.8). Catalysed by 4-hydroxy-tetrahydrodipicolinate reductase: NIES50_32880. Alternatively: 2,3,4,5-Tetrahydrodipicolinate + NADP+ + H2O <=> (2S,4S)-4-Hydroxy-2,3,4,5-tetrahydrodipicolinate + NADPH + H+ (R04199, EC 1.17.1.8). Catalysed by 4-hydroxy-tetrahydrodipicolinate reductase: NIES50_32880.
5) 2,3,4,5-Tetrahydrodipicolinate <=> LL-2,6-Diaminoheptanedioate. LL-2,6-Diaminoheptanedioate + 2-Oxoglutarate <=> 2,3,4,5-Tetrahydrodipicolinate + L-Glutamate + H2O (R07613, EC 2.6.1.83). Catalysed by LL-diaminopimelate aminotransferase: NIES50_00780, NIES50_12410, NIES50_28890.
6) LL-2,6-Diaminoheptanedioate <=> meso-2,6-Diaminoheptanedioate (R02735, EC 5.1.1.7). Catalysed by diaminopimelate epimerase: NIES50_06340.
7) meso-2,6-Diaminoheptanedioate => L-Lysine. meso-2,6-Diaminoheptanedioate <=> L-Lysine + CO2 (R00451, EC 4.1.1.20). Catalysed by diaminopimelate decarboxylase: NIES50_63850.

[Further reactions]
* N-Succinyl-2-L-amino-6-oxoheptanedioate <=> N-Succinyl-LL-2,6-diaminoheptanedioate. N-Succinyl-LL-2,6-diaminoheptanedioate + 2-Oxoglutarate <=> N-Succinyl-2-L-amino-6-oxoheptanedioate + L-Glutamate (R04475, EC 2.6.1.17). Catalysed by acetylornithine/N-succinyldiaminopimelate aminotransferase: NIES50_10990.
* meso-2,6-Diaminoheptanedioate => UDP-N-acetylmuramoyl-L-alanyl-gamma-D-glutamyl-meso-2,6-diaminopimelate. ATP + UDP-N-acetylmuramoyl-L-alanyl-D-glutamate + meso-2,6-Diaminoheptanedioate <=> ADP + Orthophosphate + UDP-N-acetylmuramoyl-L-alanyl-gamma-D-glutamyl-meso-2,6-diaminopimelate (R02788, EC 6.3.2.13). Catalysed by UDP-N-acetylmuramoyl-L-alanyl-D-glutamate--2,6-diaminopimelate ligase: NIES50_28090.
* UDP-N-acetylmuramoyl-L-alanyl-gamma-D-glutamyl-meso-2,6-diaminopimelate => UDP-N-acetylmuramoyl-L-alanyl-D-glutamyl-6-carboxy-L-lysyl-D-alanyl-D-alanine. ATP + UDP-N-acetylmuramoyl-L-alanyl-gamma-D-glutamyl-meso-2,6-diaminopimelate + D-Alanyl-D-alanine <=> ADP + Orthophosphate + UDP-N-acetylmuramoyl-L-alanyl-D-glutamyl-6-carboxy-L-lysyl-D-alanyl-D-alanine (R04617, EC 6.3.2.10). Catalysed by UDP-N-acetylmuramoyl-tripeptide--D-alanyl-D-alanine ligase: NIES50_61060.
* L-Homoserine <=> L-Aspartate 4-semialdehyde. L-Homoserine + NAD+ <=> L-Aspartate 4-semialdehyde + NADH + H+ (R01773, EC 1.1.1.3). Catalysed by homoserine dehydrogenase: NIES50_21650.
* L-Homoserine <=> L-Aspartate 4-semialdehyde. L-Homoserine + NADP+ <=> L-Aspartate 4-semialdehyde + NADPH + H+ (R01775, EC 1.1.1.3). Catalysed by homoserine dehydrogenase: NIES50_21650.

[Compounds on the reference map, across all species]
Acetyl-CoA; 2-Oxoglutarate; L-Lysine; L-Aspartate; L-Homoserine; 2-Oxoadipate; L-Aspartate 4-semialdehyde; N6-(L-1,3-Dicarboxypropyl)-L-lysine; LL-2,6-Diaminoheptanedioate; meso-2,6-Diaminoheptanedioate; L-2-Aminoadipate; (R)-2-Hydroxybutane-1,2,4-tricarboxylate; 4-Phospho-L-aspartate; L-2-Amino-6-oxoheptanedioate; 2,3,4,5-Tetrahydrodipicolinate; (Z)-But-1-ene-1,2,4-tricarboxylate; L-2-Aminoadipate 6-semialdehyde; N6-Acetyl-LL-2,6-diaminoheptanedioate; N-Succinyl-LL-2,6-diaminoheptanedioate; N-Succinyl-2-L-amino-6-oxoheptanedioate; UDP-N-acetylmuramoyl-L-alanyl-gamma-D-glutamyl-meso-2,6-diaminopimelate; UDP-N-acetylmuramoyl-L-alanyl-D-glutamyl-6-carboxy-L-lysyl-D-alanyl-D-alanine; alpha-Aminoadipoyl-S-acyl enzyme; N-Acetyl-L-2-amino-6-oxopimelate; L-2-Aminoadipate adenylate; Homoisocitrate; L-Pyrrolysine; LysW-gamma-L-alpha-aminoadipate; LysW-gamma-L-alpha-aminoadipyl 6-phosphate; LysW-gamma-L-alpha-aminoadipate 6-semialdehyde; LysW-gamma-L-lysine; (2S,4S)-4-Hydroxy-2,3,4,5-tetrahydrodipicolinate; (2R,3R)-3-Methylornithine; (2R,3R)-3-Methylornithinyl-N6-lysine; (2R,3R)-3-Methylglutamyl-5-semialdehyde-N6-lysine

[Modules complete in this genome]
* Lysine biosynthesis, DAP aminotransferase pathway, aspartate => lysine (M00527)

[Related pathways]
* Glycolysis / Gluconeogenesis; Citrate cycle (TCA cycle); Alanine, aspartate and glutamate metabolism; Glycine, serine and threonine metabolism; Lysine degradation; Peptidoglycan biosynthesis; Pyruvate metabolism
